L-lysine degradation via saccharopine pathway in Fasciola hepatica

Class: Amino-acid degradation. Proteins placed by automatic annotation (unreviewed entries).

Other members. Genes: D915_010165 (A0A4E0RCR2), D915_006501 (A0A4E0RQ36)
